Organism: Siansivirga zeaxanthinifaciens CC-SAMT-1, genome GCF_000941055.1 (Bacteroidota); 21 of 26 orthologous groups of one pathway present.

- AlaS, Alanyl-tRNA synthetase (COG0013; EC 6.1.1.7): AW14_RS00450 (WP_044637021.1, 870 aa)
- AsnS, Aspartyl/asparaginyl-tRNA synthetase (COG0017; EC 6.1.1.22): AW14_RS05085 (WP_044637836.1, 477 aa)
- ArgS, Arginyl-tRNA synthetase (COG0018; EC 6.1.1.19): AW14_RS01020 (WP_044637113.1, 591 aa)
- AspS, Aspartyl-tRNA synthetase (COG0173; EC 6.1.1.12): AW14_RS04910 (WP_044637803.1, 584 aa), AW14_RS08360 (WP_044638404.1, 1112 aa)
- CysS, Cysteinyl-tRNA synthetase (COG0215; EC 6.1.1.16): AW14_RS07415 (WP_044638237.1, 493 aa)
- GatA, Asp-tRNAAsn/Glu-tRNAGln amidotransferase A subunit or related amidase (COG0154; EC 6.3.5.7): AW14_RS06880 (WP_044638145.1, 542 aa), AW14_RS08365 (WP_044638405.1, 466 aa)
- GatB, Asp-tRNAAsn/Glu-tRNAGln amidotransferase B subunit (COG0064): AW14_RS08360 (WP_044638404.1, 1112 aa)
- GRS1, Glycyl-tRNA synthetase (COG0423; EC 6.1.1.14): AW14_RS02165 (WP_044637316.1, 513 aa)
- HisS, Histidyl-tRNA synthetase (COG0124; EC 6.1.1.21): AW14_RS09515 (WP_044638594.1, 457 aa)
- IleS, Isoleucyl-tRNA synthetase (COG0060; EC 6.1.1.5): AW14_RS02665 (WP_044637407.1, 1134 aa)
- LeuS, Leucyl-tRNA synthetase (COG0495; EC 6.1.1.4): AW14_RS02210 (WP_044637325.1, 996 aa)
- LysU, Lysyl-tRNA synthetase (class II) (COG1190; EC 6.1.1.6): AW14_RS00365 (WP_044637005.1, 562 aa)
- MetG, Methionyl-tRNA synthetase (COG0143; EC 6.1.1.10): AW14_RS03070 (WP_044637482.1, 688 aa)
- PheS, Phenylalanyl-tRNA synthetase alpha subunit (COG0016; EC 6.1.1.20): AW14_RS04465 (WP_044637725.1, 339 aa)
- PheT, Phenylalanyl-tRNA synthetase beta subunit (COG0072; EC 6.1.1.20): AW14_RS12035 (WP_044639043.1, 808 aa)
- ProS, Prolyl-tRNA synthetase (COG0442; EC 6.1.1.15): AW14_RS07435 (WP_044638240.1, 492 aa)
- SerS, Seryl-tRNA synthetase (COG0172; EC 6.1.1.11): AW14_RS04280 (WP_044637697.1, 423 aa)
- TrpS, Tryptophanyl-tRNA synthetase (COG0180; EC 6.1.1.2): AW14_RS03325 (WP_044639467.1, 322 aa)
- TyrS, Tyrosyl-tRNA synthetase (COG0162; EC 6.1.1.1): AW14_RS02115 (WP_044637307.1, 431 aa)
- ThrS, Threonyl-tRNA synthetase (COG0441; EC 6.1.1.3): AW14_RS13665 (WP_044639310.1, 644 aa)
- ValS, Valyl-tRNA synthetase (COG0525; EC 6.1.1.9): AW14_RS08270 (WP_044638389.1, 878 aa)
Not found in this genome: GatC (COG0721), GlyS (COG0751), GlyQ (COG0752), LysS (COG1384), SepRS (COG2024)

Pathway or system: Aminoacyl-tRNA synthetases.
